Pathway: Toluene degradation - Actinoplanes ianthinogenes
KEGG pathway aih00623
Organism: Actinoplanes ianthinogenes (Prokaryotes > Bacteria > Actinomycetota > Actinoplanes)
Projected from a reference pathway through KEGG orthologs, so not all of it need apply to this organism.
Class: Metabolism > Xenobiotics biodegradation and metabolism

## Reactions
- Benzaldehyde => Benzoate. Benzaldehyde + NAD+ + H2O <=> Benzoate + NADH + H+ (R01419, EC 1.2.1.28). Catalysed by benzaldehyde dehydrogenase (NAD): Aiant_13260.
- 3-Hydroxybenzaldehyde => 3-Hydroxybenzoate. 3-Hydroxybenzaldehyde + NAD+ + H2O <=> 3-Hydroxybenzoate + NADH + H+ (R07667, EC 1.2.1.28). Catalysed by benzaldehyde dehydrogenase (NAD): Aiant_13260.
- 4-Hydroxybenzaldehyde => 4-Hydroxybenzoate. 4-Hydroxybenzaldehyde + NAD+ + H2O <=> 4-Hydroxybenzoate + NADH + H+ (R01293, EC 1.2.1.28). Catalysed by benzaldehyde dehydrogenase (NAD): Aiant_13260.
- 3-Chloro-2-methyldienelactone => 3-Chloro-2-methylmaleylacetate. 3-Chloro-2-methyldienelactone + H2O <=> 3-Chloro-2-methylmaleylacetate (R09220, EC 3.1.1.45). Catalysed by carboxymethylenebutenolidase: Aiant_40320, Aiant_82440, Aiant_87490.
- 2-Chloro-5-methyl-cis-dienelactone => 2-Chloro-5-methylmaleylacetate. 2-Chloro-5-methyl-cis-dienelactone + H2O <=> 2-Chloro-5-methylmaleylacetate (R09222, EC 3.1.1.45). Catalysed by carboxymethylenebutenolidase: Aiant_40320, Aiant_82440, Aiant_87490.
- 2-Chloro-5-methylmaleylacetate => 5-Methylmaleylacetate. 2-Chloro-5-methylmaleylacetate + NADH + H+ <=> 5-Methylmaleylacetate + NAD+ + Hydrochloric acid (R09223, EC 1.3.1.32). Catalysed by maleylacetate reductase: Aiant_77910.
- 5-Methylmaleylacetate => 2-Methyl-3-oxoadipate. 5-Methylmaleylacetate + NADH + H+ <=> 2-Methyl-3-oxoadipate + NAD+ (R09224, EC 1.3.1.32). Catalysed by maleylacetate reductase: Aiant_77910.
